L-arginine biosynthesis in Altererythrobacter xiamenensis

Class: Amino-acid biosynthesis. Proteins placed by automatic annotation (unreviewed entries).

Sub-pathway: N(2)-acetyl-L-ornithine from L-glutamate
Step 1 of 4: amino-acid N-acetyltransferase (EC 2.3.1.1); glutamate N-acetyltransferase (EC 2.3.1.35). Genes: argJ (SAMN06297468_2502, A0A1Y6FM36)
  L-glutamate + acetyl-CoA = N-acetyl-L-glutamate + CoA + H(+) [RHEA:24292]
  N(2)-acetyl-L-ornithine + L-glutamate = N-acetyl-L-glutamate + L-ornithine [RHEA:15349]
Step 2 of 4: acetylglutamate kinase (EC 2.7.2.8). Genes: argB (SAMN06297468_2960, A0A1Y6FM48)
  N-acetyl-L-glutamate + ATP = N-acetyl-L-glutamyl 5-phosphate + ADP [RHEA:14629]
Step 3 of 4: N-acetyl-gamma-glutamyl-phosphate reductase (EC 1.2.1.38). Genes: argC (SAMN06297468_0620, A0A1Y6EH03)
  N-acetyl-L-glutamate 5-semialdehyde + phosphate + NADP(+) = N-acetyl-L-glutamyl 5-phosphate + NADPH + H(+) [RHEA:21588]
Step 4 of 4: acetylornithine transaminase (EC 2.6.1.11). Genes: argD (SAMN06297468_1471, A0A1Y6F341)
  N(2)-acetyl-L-ornithine + 2-oxoglutarate = N-acetyl-L-glutamate 5-semialdehyde + L-glutamate [RHEA:18049]

Sub-pathway: carbamoyl phosphate from bicarbonate
Step 1 of 1: carbamoyl-phosphate synthase (glutamine-hydrolyzing) (EC 6.3.5.5). Genes: carA (SAMN06297468_2639, A0A1Y6FPK4)
  hydrogencarbonate + L-glutamine + 2 ATP + H2O = carbamoyl phosphate + L-glutamate + 2 ADP + phosphate + 2 H(+) [RHEA:18633]
  L-glutamine + H2O = L-glutamate + NH4(+) [RHEA:15889]
Step 1 of 1: carbamoyl-phosphate synthase (glutamine-hydrolyzing) (EC 6.3.5.5); carbamoyl-phosphate synthase (ammonia) (EC 6.3.4.16). Genes: carB (SAMN06297468_2640, A0A1Y6FHJ9)
  hydrogencarbonate + L-glutamine + 2 ATP + H2O = carbamoyl phosphate + L-glutamate + 2 ADP + phosphate + 2 H(+) [RHEA:18633]
  hydrogencarbonate + NH4(+) + 2 ATP = carbamoyl phosphate + 2 ADP + phosphate + 2 H(+) [RHEA:18029]

Sub-pathway: L-arginine from L-ornithine and carbamoyl phosphate
Step 2 of 3: argininosuccinate synthase (EC 6.3.4.5). Genes: argG (SAMN06297468_0109, A0A1Y6EBU2)
  L-citrulline + L-aspartate + ATP = 2-(N(omega)-L-arginino)succinate + AMP + diphosphate + H(+) [RHEA:10932]
Step 3 of 3: argininosuccinate lyase (EC 4.3.2.1). Genes: argH (SAMN06297468_0541, A0A1Y6EFT7)
  2-(N(omega)-L-arginino)succinate = fumarate + L-arginine [RHEA:24020]
